Organism: Superficieibacter HKU1, genome GCF_029319185.1 (Gammaproteobacteria); 1 of 1 orthologous groups of one pathway present.

- Eda, 2-keto-3-deoxy-6-phosphogluconate aldolase (COG0800; EC 4.1.2.14): P0H77_RS00045 (WP_276160524.1, 205 aa), P0H77_RS05635 (WP_276163939.1, 198 aa), P0H77_RS06755 (WP_276164136.1, 205 aa), P0H77_RS12855 (WP_276157283.1, 213 aa)

Pathway or system: Entner-Doudoroff pathway.
